Organism: Beta vulgaris
Source: MapMan bin assignment (PLAZA 5.0)

Bifunctional and pyrophosphorylase (1):
EL10Ac1g00230

MapMan bin: Carbohydrate metabolism > nucleotide sugar biosynthesis > GDP-L-fucose biosynthesis > salvage biosynthesis
Identifier: 3.13.2.2
Parent bin: Carbohydrate metabolism > nucleotide sugar biosynthesis > GDP-L-fucose biosynthesis
Child terms with annotated genes: Carbohydrate metabolism > nucleotide sugar biosynthesis > GDP-L-fucose biosynthesis > salvage biosynthesis > bifunctional L-fucokinase and GDP-L-fucose pyrophosphorylase (1)
